Methionine and cysteine metabolism in Mycoplasma pneumoniae M129 B7
Subsystem of AGORA2 Mycoplasma pneumoniae M129 B7, a genome-scale metabolic model of Mycoplasma pneumoniae M129 B7, version 2.01. It holds 4 reactions and 4 genes.
Reactions are grouped by the subsystem they have in other AGORA2 strains.

reaction | equation | compartment | EC | gene rule | PMID
Methyltransferase | 5 Methyltetrahydropteroyltri L glutamate + S-Adenosyl-L-homocysteine + H+ <=> S-Adenosyl-L-methionine + Tetrahydropteroyltri L glutamate | cytoplasm | 2.1.1.- | - | -
3-Mercaptolactate:NAD+ Oxidoreductase | 3-Mercaptolactate + NAD+ <=> H+ + 3-mercaptopyruvate + NADH | cytoplasm | 1.1.1.27 | C985_RS03820 or EXC43_RS00060 [WP_010875031.1] | -
L-methionine-S-oxide reductase, reversible | L-Methionine Sulfoxide + Reduced thioredoxin <=> H2O + L-methionine + Oxidized thioredoxin | cytoplasm | 1.8.4.13, 1.8.4.14 | C985_RS03465 | -
Methionine Adenosyltransferase | ATP + H2O + L-methionine => S-Adenosyl-L-methionine + phosphate + Diphosphate | cytoplasm | 2.5.1.6 | C985_RS00335 | -

Genes: C985_RS03820, EXC43_RS00060, C985_RS00335, C985_RS03465